Lipoic acid metabolism - Ephemeroptericola cinctiostellae
KEGG pathway hyf00785
Organism: Ephemeroptericola cinctiostellae (Prokaryotes > Bacteria > Betaproteobacteria > Ephemeroptericola)
Genes are placed on KEGG's reference pathway by orthology. The organism may not use every step.
Class: Metabolism > Metabolism of cofactors and vitamins

Pyruvate oxidation, pyruvate => acetyl-CoA (module M00307, complete in this genome):
(1) Pyruvate + Thiamin diphosphate => 2-(alpha-Hydroxyethyl)thiamine diphosphate. Pyruvate + Thiamin diphosphate <=> 2-(alpha-Hydroxyethyl)thiamine diphosphate + CO2 (R00014, EC 1.2.4.1). Catalysed by pyruvate dehydrogenase E1 component: aceE (DTO96_100118).
(2) 2-(alpha-Hydroxyethyl)thiamine diphosphate + Enzyme N6-(lipoyl)lysine <=> [Dihydrolipoyllysine-residue acetyltransferase] S-acetyldihydrolipoyllysine + Thiamin diphosphate (R03270, EC 1.2.4.1). Catalysed by pyruvate dehydrogenase E1 component: aceE.
(3) [Dihydrolipoyllysine-residue acetyltransferase] S-acetyldihydrolipoyllysine => Acetyl-CoA + Enzyme N6-(dihydrolipoyl)lysine. Acetyl-CoA + Enzyme N6-(dihydrolipoyl)lysine <=> CoA + [Dihydrolipoyllysine-residue acetyltransferase] S-acetyldihydrolipoyllysine (R02569, EC 2.3.1.12). Catalysed by pyruvate dehydrogenase E2 component (dihydrolipoyllysine-residue acetyltransferase): aceF (DTO96_100116).
- Alternative to steps 1-3: Pyruvate => Acetyl-CoA. Pyruvate + CoA + NAD+ <=> Acetyl-CoA + CO2 + NADH + H+ (R00209, EC 1.2.1.104). Catalysed by pyruvate dehydrogenase E1 component: aceE; dihydrolipoyl dehydrogenase: lpdA (DTO96_100113), pdhD (DTO96_101558), lpd (DTO96_101683); pyruvate dehydrogenase E2 component (dihydrolipoyllysine-residue acetyltransferase): aceF.
(4) Enzyme N6-(dihydrolipoyl)lysine <=> Enzyme N6-(lipoyl)lysine. Enzyme N6-(dihydrolipoyl)lysine + NAD+ <=> Enzyme N6-(lipoyl)lysine + NADH + H+ (R07618, EC 1.8.1.4). Catalysed by dihydrolipoyl dehydrogenase: lpdA, pdhD, lpd.

Lipoic acid biosynthesis, plants and bacteria, octanoyl-ACP => dihydrolipoyl-E2/H (module M00881, complete in this genome):
(1) Octanoyl-[acp] => [Lipoyl-carrier protein E2]-N6-octanoyl-L-lysine. Octanoyl-[acp] + Lipoyl-carrier protein E2 <=> [Lipoyl-carrier protein E2]-N6-octanoyl-L-lysine + Acyl-carrier protein (R12427, EC 2.3.1.181). Catalysed by lipoyl(octanoyl) transferase: lipB (DTO96_101995).
(2) [Lipoyl-carrier protein E2]-N6-octanoyl-L-lysine => Enzyme N6-(dihydrolipoyl)lysine. [Lipoyl-carrier protein E2]-N6-octanoyl-L-lysine + [Fe-S] cluster scaffold protein carrying a [4Fe-4S]2+ cluster + 2 S-Adenosyl-L-methionine + 2 Reduced [2Fe-2S] ferredoxin + 8 H+ <=> Enzyme N6-(dihydrolipoyl)lysine + [Fe-S] cluster scaffold protein + 2 Hydrogen sulfide + 4 Fe2+ + 2 L-Methionine + 2 5'-Deoxyadenosine + 2 Oxidized [2Fe-2S] ferredoxin (R12423, EC 2.8.1.8). Catalysed by lipoyl synthase: lipA (DTO96_101994).
(3) From the substrate of step 1: Octanoyl-[acp] => [Glycine cleavage system H]-N6-octanoyl-L-lysine. Octanoyl-[acp] + Glycine cleavage system H <=> [Glycine cleavage system H]-N6-octanoyl-L-lysine + Acyl-carrier protein (R12428, EC 2.3.1.181). Catalysed by lipoyl(octanoyl) transferase: lipB.
(4) [Glycine cleavage system H]-N6-octanoyl-L-lysine => Dihydrolipoylprotein. [Glycine cleavage system H]-N6-octanoyl-L-lysine + [Fe-S] cluster scaffold protein carrying a [4Fe-4S]2+ cluster + 2 S-Adenosyl-L-methionine + 2 Reduced [2Fe-2S] ferredoxin + 8 H+ <=> Dihydrolipoylprotein + [Fe-S] cluster scaffold protein + 2 Hydrogen sulfide + 4 Fe2+ + 2 L-Methionine + 2 5'-Deoxyadenosine + 2 Oxidized [2Fe-2S] ferredoxin (R12424, EC 2.8.1.8). Catalysed by lipoyl synthase: lipA.

Glycine cleavage system (module M00621, complete in this genome):
(1) Glycine + Lipoylprotein <=> [Protein]-S8-aminomethyldihydrolipoyllysine + CO2 (R03425, EC 1.4.4.2). Catalysed by glycine cleavage system P protein (glycine dehydrogenase): gcvP (DTO96_100922).
(2) [Protein]-S8-aminomethyldihydrolipoyllysine + Tetrahydrofolate <=> Dihydrolipoylprotein + 5,10-Methylenetetrahydrofolate + Ammonia (R04125, EC 2.1.2.10). Catalysed by glycine cleavage system T protein (aminomethyltransferase): gcvT (DTO96_100924).
(3) Dihydrolipoylprotein <=> Lipoylprotein. Dihydrolipoylprotein + NAD+ <=> Lipoylprotein + NADH + H+ (R03815, EC 1.8.1.4). Catalysed by dihydrolipoyl dehydrogenase: lpdA, pdhD, lpd.
(4) From the substrate of step 2: Glycine + Tetrahydrofolate => Ammonia + 5,10-Methylenetetrahydrofolate. Glycine + Tetrahydrofolate + NAD+ <=> 5,10-Methylenetetrahydrofolate + Ammonia + CO2 + NADH + H+ (R01221, EC 1.4.1.27). Catalysed by glycine cleavage system P protein (glycine dehydrogenase): gcvP; dihydrolipoyl dehydrogenase: lpdA, pdhD, lpd; glycine cleavage system T protein (aminomethyltransferase): gcvT; glycine cleavage system H protein: gcvH (DTO96_100923).

Further reactions:
- 2-Oxoglutarate + Thiamin diphosphate => 3-Carboxy-1-hydroxypropyl-ThPP. 2-Oxoglutarate + Thiamin diphosphate <=> 3-Carboxy-1-hydroxypropyl-ThPP + CO2 (R00621, EC 1.2.4.2). Catalysed by 2-oxoglutarate dehydrogenase E1 component: sucA (DTO96_101686).
- 3-Carboxy-1-hydroxypropyl-ThPP + Enzyme N6-(lipoyl)lysine <=> [Dihydrolipoyllysine-residue succinyltransferase] S-succinyldihydrolipoyllysine + Thiamin diphosphate (R03316, EC 1.2.4.2). Catalysed by 2-oxoglutarate dehydrogenase E1 component: sucA.
- [Dihydrolipoyllysine-residue succinyltransferase] S-glutaryldihydrolipoyllysine => Enzyme N6-(dihydrolipoyl)lysine + Glutaryl-CoA. Glutaryl-CoA + Enzyme N6-(dihydrolipoyl)lysine <=> CoA + [Dihydrolipoyllysine-residue succinyltransferase] S-glutaryldihydrolipoyllysine (R02571, EC 2.3.1.61). Catalysed by 2-oxoglutarate dehydrogenase E2 component (dihydrolipoamide succinyltransferase): sucB (DTO96_101685).
- [Dihydrolipoyllysine-residue succinyltransferase] S-succinyldihydrolipoyllysine => Succinyl-CoA + Enzyme N6-(dihydrolipoyl)lysine. Succinyl-CoA + Enzyme N6-(dihydrolipoyl)lysine <=> CoA + [Dihydrolipoyllysine-residue succinyltransferase] S-succinyldihydrolipoyllysine (R02570, EC 2.3.1.61). Catalysed by 2-oxoglutarate dehydrogenase E2 component (dihydrolipoamide succinyltransferase): sucB.

Modules complete in this genome:
- Glycine cleavage system (M00621)
- Pyruvate oxidation, pyruvate => acetyl-CoA (M00307)
- Lipoic acid biosynthesis, plants and bacteria, octanoyl-ACP => dihydrolipoyl-E2/H (M00881)
